Organism: Populus trichocarpa
Source: PlantGSEA

Genes (3):
- Potri.001G194000
- Potri.003G045500
- Potri.T165500

Set: KEGG_LARGE_SUBUNIT_RIBOSOMAL_PROTEIN_L28E
large subunit ribosomal protein L28e
